Organism: Pedobacter terrae. Proteins placed by automatic annotation (unreviewed entries).

Sub-pathway: thiamine phosphate from 4-amino-2-methyl-5-diphosphomethylpyrimidine and 4-methyl-5-(2-phosphoethyl)-thiazole
Step 1 of 1: thiamine phosphate synthase (EC 2.5.1.3). Genes: thiE (SAMN05421827_103156, A0A1G7RAW3)
  4-methyl-5-(2-phosphooxyethyl)-thiazole + 4-amino-2-methyl-5-(diphosphooxymethyl)pyrimidine + H(+) = thiamine phosphate + diphosphate [RHEA:22328]
  2-[(2R,5Z)-2-carboxy-4-methylthiazol-5(2H)-ylidene]ethyl phosphate + 4-amino-2-methyl-5-(diphosphooxymethyl)pyrimidine + 2 H(+) = thiamine phosphate + CO2 + diphosphate [RHEA:47844]
  2-(2-carboxy-4-methylthiazol-5-yl)ethyl phosphate + 4-amino-2-methyl-5-(diphosphooxymethyl)pyrimidine + 2 H(+) = thiamine phosphate + CO2 + diphosphate [RHEA:47848]
Step 1 of 1: thiamine phosphate synthase (EC 2.5.1.3). Genes: thiE (SAMN05421827_103131, A0A1G7RB01)
  2-(2-carboxy-4-methylthiazol-5-yl)ethyl phosphate + 4-amino-2-methyl-5-(diphosphooxymethyl)pyrimidine + 2 H(+) = thiamine phosphate + CO2 + diphosphate [RHEA:47848]
  2-[(2R,5Z)-2-carboxy-4-methylthiazol-5(2H)-ylidene]ethyl phosphate + 4-amino-2-methyl-5-(diphosphooxymethyl)pyrimidine + 2 H(+) = thiamine phosphate + CO2 + diphosphate [RHEA:47844]
  4-methyl-5-(2-phosphooxyethyl)-thiazole + 4-amino-2-methyl-5-(diphosphooxymethyl)pyrimidine + H(+) = thiamine phosphate + diphosphate [RHEA:22328]

Sub-pathway: thiamine diphosphate from thiamine phosphate
Step 1 of 1: thiamine-phosphate kinase (EC 2.7.4.16). Genes: thiL (SAMN05421827_1126, A0A1G7XMU7)
  thiamine phosphate + ATP = thiamine diphosphate + ADP [RHEA:15913]

Not placed at a step:
Member: phosphomethylpyrimidine synthase (EC 4.1.99.17). Genes: thiC (SAMN05421827_103133, A0A1G7R8W5)
  5-amino-1-(5-phospho-beta-D-ribosyl)imidazole + S-adenosyl-L-methionine = 4-amino-2-methyl-5-(phosphooxymethyl)pyrimidine + CO + 5'-deoxyadenosine + formate + L-methionine + 3 H(+) [RHEA:24840]
Member: thiazole synthase (EC 2.8.1.10). Genes: thiG (SAMN05421827_103130, A0A1G7R907)
  [ThiS sulfur-carrier protein]-C-terminal-Gly-aminoethanethioate + 2-iminoacetate + 1-deoxy-D-xylulose 5-phosphate = [ThiS sulfur-carrier protein]-C-terminal Gly-Gly + 2-[(2R,5Z)-2-carboxy-4-methylthiazol-5(2H)-ylidene]ethyl phosphate + 2 H2O + H(+) [RHEA:26297]

Pathway: thiamine diphosphate biosynthesis (cofactor biosynthesis) in Pedobacter terrae.
